# RNA processing > pre-mRNA splicing > U1/U2/U4/U5-associated Sm accessory ribonucleoprotein complex > component Sm-D2

Organism: Amborella trichopoda
Source: MapMan bin assignment (PLAZA 5.0)

Genes assigned to this bin (1):
- ATR0706G006

Identifier: 16.2.2.3
Parent bin: RNA processing > pre-mRNA splicing > U1/U2/U4/U5-associated Sm accessory ribonucleoprotein complex
